Organism: Brassica rapa
Source: MapMan bin assignment (PLAZA 5.0)

Genes assigned to this bin (2):
- BraA01t03408Z
- BraA05t21519Z

MapMan bin: RNA processing > organelle machinery > pre-mRNA splicing > mitochondrial RNA splicing > group-II intron splicing > RNA helicase (PMH)
Identifier: 16.11.4.2.1.4
Parent bin: RNA processing > organelle machinery > pre-mRNA splicing > mitochondrial RNA splicing > group-II intron splicing
